# Sulfur metabolism - Streptomyces nitrosporeus
KEGG pathway snk00920
Organism: Streptomyces nitrosporeus (Prokaryotes > Bacteria > Actinomycetota > Streptomyces)
Genes are placed on KEGG's reference pathway by orthology. The organism may not use every step.
Class: Metabolism > Energy metabolism

Sulfur is an essential element for life and the metabolism of organic sulfur compounds plays an important role in the global sulfur cycle. Sulfur occurs in various oxidation states ranging from +6 in sulfate to -2 in sulfide (H2S). Sulfate reduction can occur in both an energy consuming assimilatory pathway and an energy producing dissimilatory pathway. The assimilatory pathway, which is found in a wide range of organisms, produces reduced sulfur compounds for the biosynthesis of S-containing amino acids and does not lead to direct excretion of sulfide. In the dissimilatory pathway, which is restricted to obligatory anaerobic bacterial and archaeal lineages, sulfate (or sulfur) is the terminal electron acceptor of the respiratory chain producing large quantities of inorganic sulfide. Both pathways start from the activation of sulfate by reaction with ATP to form adenylyl sulfate (APS). In the assimilatory pathway APS is converted to 3'-phosphoadenylyl sulfate (PAPS) and then reduced to sulfite, and sulfite is further reduced to sulfide by the assimilatory sulfite reductase. In the dissimilatory pathway APS is directly reduced to sulfite, and sulfite is further reduced to sulfide by the dissimilatory sulfite reductase. The capacity for oxidation of sulfur is quite widespread among bacteria and archaea, comprising phototrophs and chemolithoautotrophs. The SOX (sulfur-oxidation) system is a well-known sulfur oxidation pathway and is found in both photosynthetic and non-photosynthetic sulfur-oxidizing bacteria. Green sulfur bacteria and purple sulfur bacteria carry out anoxygenic photosynthesis with reduced sulfur compounds such as sulfide and elemental sulfur, as well as thiosulfate (in some species with the SOX system), as the electron donor for photoautotrophic growth. In some chemolithoautotrophic sulfur oxidizers (such as Thiobacillus denitrificans), it has been suggested that dissimilatory sulfur reduction enzymes operate in the reverse direction, forming a sulfur oxidation pathway from sulfite to APS and then to sulfate.

## Assimilatory sulfate reduction, sulfate => H2S (module M00176, complete in this genome)
Step 1: Sulfate <=> Adenylyl sulfate. ATP + Sulfate <=> Diphosphate + Adenylyl sulfate (R00529, EC 2.7.7.4). Catalysed by sulfate adenylyltransferase subunit 1: CP967_29345, CP967_05405; sulfate adenylyltransferase subunit 2: cysD (CP967_29350), cysD (CP967_05400).
Step 2: Adenylyl sulfate => 3'-Phosphoadenylyl sulfate. ATP + Adenylyl sulfate <=> ADP + 3'-Phosphoadenylyl sulfate (R00509, EC 2.7.1.25). Catalysed by adenylylsulfate kinase: cysC (CP967_29355), cysC (CP967_05395).
Step 3: 3'-Phosphoadenylyl sulfate => Sulfite. Thioredoxin + 3'-Phosphoadenylyl sulfate <=> Thioredoxin disulfide + Sulfite + Adenosine 3',5'-bisphosphate (R02021, EC 1.8.4.8). Catalysed by phosphoadenosine phosphosulfate reductase: CP967_05390.
Step 4: Sulfite <=> Hydrogen sulfide. Hydrogen sulfide + 3 NADP+ + 3 H2O <=> Sulfite + 3 NADPH + 3 H+ (R00858, EC 1.8.1.2). Catalysed by sulfite reductase (NADPH) flavoprotein alpha-component: CP967_30035. Alternatively: Hydrogen sulfide + 6 Oxidized ferredoxin + 3 H2O <=> Sulfite + 6 Reduced ferredoxin + 6 H+ (R00859, EC 1.8.7.1). Catalysed by sulfite reductase (ferredoxin): CP967_05380.

## Further reactions
- O-Acetyl-L-serine + Hydrogen sulfide => L-Cysteine. O-Acetyl-L-serine + Hydrogen sulfide <=> L-Cysteine + Acetate (R00897, EC 2.5.1.47). Catalysed by cysteine synthase: CP967_31785, cysK (CP967_15030).
- Thiosulfate => Tetrathionate. 2 Thiosulfate + Decylubiquinone <=> Tetrathionate + Decylubiquinol (R07177, EC 1.8.5.2). Catalysed by thiosulfate dehydrogenase (quinone) large subunit: CP967_12980.
- O-Succinyl-L-homoserine + Hydrogen sulfide => Succinate + L-Homocysteine. O-Succinyl-L-homoserine + Hydrogen sulfide <=> L-Homocysteine + Succinate (R01288, EC 2.5.1.48). Catalysed by cystathionine gamma-synthase: CP967_12045.
- Thiosulfate => Sulfite. Thiosulfate + Cyanide ion <=> Sulfite + Thiocyanate (R01931, EC 2.8.1.1). Catalysed by thiosulfate/3-mercaptopyruvate sulfurtransferase: CP967_07450, CP967_15655.
- L-Homoserine => O-Succinyl-L-homoserine. Succinyl-CoA + L-Homoserine <=> CoA + O-Succinyl-L-homoserine (R01777, EC 2.3.1.46). Catalysed by homoserine O-acetyltransferase/O-succinyltransferase: CP967_15035.
- Alkanesulfonate => Sulfite. Alkanesulfonate + Reduced FMN + Oxygen <=> Aldehyde + FMN + Sulfite + H2O (R07210, EC 1.14.14.5). Catalysed by FMN reductase: ssuE (CP967_01730), CP967_17575; alkanesulfonate monooxygenase: CP967_01725, CP967_01770.
- Methanesulfonic acid => Sulfite. Methanesulfonic acid + Reduced FMN + Oxygen <=> FMN + Sulfite + H2O + Formaldehyde (R10206, EC 1.14.14.34, 1.14.14.5). Catalysed by FMN reductase: ssuE, CP967_17575; alkanesulfonate monooxygenase: CP967_01725, CP967_01770.

## Other genes on the map
- CP967_05415: aliphatic sulfonate ABC transporter substrate-binding protein [K15553]
- CP967_05425: ABC transporter permease [K15554]
- CP967_05420: ABC transporter ATP-binding protein [K15555; EC 7.6.2.14]

## Modules complete in this genome
- Assimilatory sulfate reduction, sulfate => H2S (M00176)
